Pathway: Fructose and mannose metabolism - Mycobacterium ostraviense
KEGG pathway mot00051
Organism: Mycobacterium ostraviense (Prokaryotes > Bacteria > Actinomycetota > Mycobacterium)
Projected from a reference pathway through KEGG orthologs, so not all of it need apply to this organism.
Only part of this genome's gene assignments is listed here.
Class: Metabolism > Carbohydrate metabolism

[Reactions]
- D-Fructose 6-phosphate <=> D-Mannose 6-phosphate. D-Mannose 6-phosphate <=> D-Fructose 6-phosphate (R00772, EC 5.3.1.8). Catalysed by mannose-6-phosphate isomerase: manA (LTS72_18935).
- GDP-mannose => GDP-4-dehydro-6-deoxy-D-mannose. GDP-mannose <=> GDP-4-dehydro-6-deoxy-D-mannose + H2O (R00888, EC 4.2.1.47). Catalysed by GDPmannose 4,6-dehydratase: gmd (LTS72_16350).
- D-Fructose 6-phosphate => D-Fructose 1,6-bisphosphate. ATP + D-Fructose 6-phosphate <=> ADP + D-Fructose 1,6-bisphosphate (R00756, EC 2.7.1.11). Catalysed by 6-phosphofructokinase 2: LTS72_07045; ATP-dependent phosphofructokinase / diphosphate-dependent phosphofructokinase: LTS72_07495, LTS72_16640.
- D-Fructose 1,6-bisphosphate => D-Fructose 6-phosphate. D-Fructose 1,6-bisphosphate + H2O <=> D-Fructose 6-phosphate + Orthophosphate (R00762, EC 3.1.3.11). Catalysed by fructose-1,6-bisphosphatase II: glpX (LTS72_03350); fructose-bisphosphatase: LTS72_18575.
- D-Fructose 6-phosphate <=> D-Fructose 1,6-bisphosphate. Diphosphate + D-Fructose 6-phosphate <=> Orthophosphate + D-Fructose 1,6-bisphosphate (R00764, EC 2.7.1.90). Catalysed by ATP-dependent phosphofructokinase / diphosphate-dependent phosphofructokinase: LTS72_07495, LTS72_16640.
- D-Fructose 1,6-bisphosphate <=> D-Glyceraldehyde 3-phosphate. D-Fructose 1,6-bisphosphate <=> Glycerone phosphate + D-Glyceraldehyde 3-phosphate (R01068, EC 4.1.2.13). Catalysed by fructose-bisphosphate aldolase, class II: fbaA (LTS72_22585).
- D-Glyceraldehyde 3-phosphate <=> Glycerone phosphate (R01015, EC 5.3.1.1). Catalysed by triosephosphate isomerase (TIM): tpiA (LTS72_13170).
- D-Fructose 1-phosphate <=> Glycerone phosphate + D-Glyceraldehyde (R02568, EC 4.1.2.13). Catalysed by fructose-bisphosphate aldolase, class II: fbaA.
- D-Allose 6-phosphate <=> D-Allulose 6-phosphate (R09030, EC 5.3.1.6). Catalysed by ribose 5-phosphate isomerase B: LTS72_05745.

[Modules complete in this genome]
- GDP-Man biosynthesis, Fru-6P => GDP-Man (M01000)
